MapMan bin: RNA biosynthesis > RNA polymerase II-dependent transcription > transcription initiation > basal transcription factor (TFIIb)
Species: Triticum turgidum
Database: MapMan bin assignment (PLAZA 5.0)
Identifier: 15.3.3.2
Parent bin: RNA biosynthesis > RNA polymerase II-dependent transcription > transcription initiation

Genes assigned to this bin (2):
- TRITD5Bv1G172680
- TRITD5Av1G183510
